Translation factors in Streptobacillus moniliformis DSM 12112

Genome GCF_000024565.1 (Fusobacteriota); 9 of 21 orthologous groups present.

- TufA, Translation elongation factor EF-Tu, a GTPase (COG0050): SMON_RS00940 (WP_012858235.1, 394 aa)
- PrfA, Protein chain release factor RF1 (COG0216): SMON_RS03165 (WP_012858645.1, 358 aa)
- Efp, Translation elongation factor P (EF-P)/translation initiation factor 5A (eIF-5A) (COG0231): SMON_RS05035 (WP_012859010.1, 190 aa)
- Tsf, Translation elongation factor EF-Ts (COG0264): SMON_RS01055 (WP_012858258.1, 292 aa)
- InfC, Translation initiation factor IF-3 (COG0290): SMON_RS02510 (WP_012858527.1, 177 aa)
- InfA, Translation initiation factor IF-1 (COG0361): SMON_RS01715 (WP_012858377.1, 72 aa)
- FusA, Translation elongation factor EF-G, a GTPase (COG0480): SMON_RS00935 (WP_012858234.1, 691 aa), SMON_RS05120 (WP_012859026.1, 659 aa)
- InfB, Translation initiation factor IF-2, a GTPase (COG0532): SMON_RS03930 (WP_012858791.1, 894 aa)
- PrfB, Protein chain release factor PrfB (COG1186): SMON_RS01675 (WP_012858369.1, 362 aa)
Not found in this genome: SUI1 (COG0023), Pth (COG0193), SUI2 (COG1093), GCD2 (COG1184), eRF1 (COG1503), GCD7 (COG1601), TIF6 (COG1976), EFB1 (COG2092), SelB (COG3276), PrfC (COG4108), TEF1 (COG5256), GCD11 (COG5257)
